L-homocysteine biosynthesis in Chryseobacterium shigense

Class: Amino-acid biosynthesis. Proteins placed by automatic annotation (unreviewed entries).

Sub-pathway: L-homocysteine from S-adenosyl-L-homocysteine
Step 1 of 1: adenosylhomocysteinase (EC 3.13.2.1). Genes: ahcY (SAMN05421639_1011036, A0A1N7I1B3), ahcY (HNP36_001714, A0A841N7I4)
  S-adenosyl-L-homocysteine + H2O = L-homocysteine + adenosine [RHEA:21708]
